One subsystem of AGORA2 Streptococcus thermophilus ND03, a genome-scale metabolic model of Streptococcus thermophilus ND03, version 2.01: 6 reactions and 3 genes.

reaction | equation | compartment | EC | gene rule | PMID
1-deoxy-D-xylulose 5-phosphate synthase | Glyceraldehyde 3-phosphate + H+ + Pyruvate → CO2 + 1-deoxy-D-xylulose 5-phosphate | cytosol | 4.1.3.37 | - | -
Hexaprenyl-pyrophosphate-synthase | Farnesyl diphosphate + 3 Isopentenyl diphosphate → all-trans-Hexaprenyl diphosphate + 3 Diphosphate | cytosol | 2.5.1.83 | - | -
trans-hexaprenyltranstransferase | all-trans-Hexaprenyl diphosphate + Isopentenyl diphosphate → all-trans-Heptaprenyl diphosphate + Diphosphate | cytosol | 2.5.1.30 | - | -
all-trans-Heptaprenyltransferase | all-trans-Heptaprenyl diphosphate + Isopentenyl diphosphate → all-trans-Octaprenyl diphosphate + Diphosphate | cytosol | 2.5.1.90 | - | -
dimethylallyl-diphosphate:leachianone-G 2-dimethylallyltransferase | Dimethylallyl diphosphate + Leachianone G ⇌ Diphosphate + Sophoraflavanone G | cytosol | - | STND_RS05525 or WP_024704151.1 | -
S-prenyl-L-cysteine:oxygen oxidoreductase | H2O + O2 + Prenyl-L-cysteine → L-cysteine + Hydrogen peroxide + Prenal | cytosol | - | WP_041827375.1 | -

Subsystem: Terpenoid backbone biosynthesis